Biotin biosynthesis in Streptomyces cinnamoneus

Class: Cofactor biosynthesis. Proteins placed by automatic annotation (unreviewed entries).

Sub-pathway: 7,8-diaminononanoate from 8-amino-7-oxononanoate (SAM route)
Step 1 of 1: adenosylmethionine--8-amino-7-oxononanoate transaminase (EC 2.6.1.62). Genes: bioA (BLA24_09100, A0A2G1XLF5)
  (8S)-8-amino-7-oxononanoate + S-adenosyl-L-methionine = S-adenosyl-4-methylsulfanyl-2-oxobutanoate + (7R,8S)-7,8-diammoniononanoate [RHEA:16861]

Sub-pathway: biotin from 7,8-diaminononanoate
Step 1 of 2: dethiobiotin synthase (EC 6.3.3.3). Genes: bioD (BLA24_09095, A0A2G1XLF8)
  (7R,8S)-7,8-diammoniononanoate + CO2 + ATP = (4R,5S)-dethiobiotin + ADP + phosphate + 3 H(+) [RHEA:15805]
Step 2 of 2: biotin synthase (EC 2.8.1.6). Genes: bioB (BLA24_09105, A0A2G1XLD6)
  (4R,5S)-dethiobiotin + (sulfur carrier)-SH + 2 reduced [2Fe-2S]-[ferredoxin] + 2 S-adenosyl-L-methionine = (sulfur carrier)-H + biotin + 2 5'-deoxyadenosine + 2 L-methionine + 2 oxidized [2Fe-2S]-[ferredoxin] [RHEA:22060]
